Organism: Azospirillum palustre. Proteins placed by automatic annotation (unreviewed entries).

Sub-pathway: (S)-allantoin from urate
Step 3 of 3: 2-oxo-4-hydroxy-4-carboxy-5-ureidoimidazoline decarboxylase (EC 4.1.1.97). Genes: uraD (CRT60_15810, A0A2B8BFS0)
  5-hydroxy-2-oxo-4-ureido-2,5-dihydro-1H-imidazole-5-carboxylate + H(+) = (S)-allantoin + CO2 [RHEA:26301]

Pathway: urate degradation (purine metabolism) in Azospirillum palustre.
